L-isoleucine biosynthesis in Methanohalophilus portucalensis FDF-1

Class: Amino-acid biosynthesis. Proteins placed by automatic annotation (unreviewed entries).

Sub-pathway: 2-oxobutanoate from pyruvate
Step 1 of 3: (R)-citramalate synthase (EC 2.3.3.21). Genes: cimA (SAMN06264941_0138, A0A1X7MXI0)
  pyruvate + acetyl-CoA + H2O = (3R)-citramalate + CoA + H(+) [RHEA:19045]

Sub-pathway: L-isoleucine from 2-oxobutanoate
Step 1 of 4: acetolactate synthase (EC 2.2.1.6). Genes: SAMN06264941_0139 (A0A1L9C786), SAMN06264941_0140 (A0A1L9C791)
  2 pyruvate + H(+) = (2S)-2-acetolactate + CO2 [RHEA:25249]
Step 2 of 4: ketol-acid reductoisomerase (NADP(+)) (EC 1.1.1.86); ketol-acid reductoisomerase [NAD(P)(+)] (EC 1.1.1.383); ketol-acid reductoisomerase (NAD(+)) (EC 1.1.1.382). Genes: ilvC (SAMN06264941_0141, A0A1L9C7H0)
  (2R)-2,3-dihydroxy-3-methylbutanoate + NADP(+) = (2S)-2-acetolactate + NADPH + H(+) [RHEA:22068]
  (2R,3R)-2,3-dihydroxy-3-methylpentanoate + NADP(+) = (S)-2-ethyl-2-hydroxy-3-oxobutanoate + NADPH + H(+) [RHEA:13493]
  (2R)-2,3-dihydroxy-3-methylbutanoate + NAD(+) = (2S)-2-acetolactate + NADH + H(+) [RHEA:30627]
Step 3 of 4: dihydroxy-acid dehydratase (EC 4.2.1.9). Genes: ilvD (SAMN06264941_0655, A0A1L9C625)
  (2R,3R)-2,3-dihydroxy-3-methylpentanoate = (S)-3-methyl-2-oxopentanoate + H2O [RHEA:27694]
  (2R)-2,3-dihydroxy-3-methylbutanoate = 3-methyl-2-oxobutanoate + H2O [RHEA:24809]
Step 4 of 4: branched-chain-amino-acid transaminase (EC 2.6.1.42). Genes: ilvE (SAMN06264941_1407, A0A1L9C1Z1)
  L-valine + 2-oxoglutarate = 3-methyl-2-oxobutanoate + L-glutamate [RHEA:24813]
  L-leucine + 2-oxoglutarate = 4-methyl-2-oxopentanoate + L-glutamate [RHEA:18321]
  L-isoleucine + 2-oxoglutarate = (S)-3-methyl-2-oxopentanoate + L-glutamate [RHEA:24801]
